EMBL GEMs Bartonella doshiae NCTC 12862 ATCC 700133: genome-scale metabolic model of Bartonella doshiae NCTC 12862 ATCC 700133
Built automatically with CarveMe from the RefSeq genome (Machado et al. 2018, PMID 30192979).

The model has 1054 reactions, 828 metabolites and 331 genes. Metabolites by compartment: cytosol 571, periplasm 147, extracellular space 110.
The model file names no subsystems; reactions are grouped by the subsystem or pathway that their identifiers have in BiGG, VMH, KEGG or MetaCyc, so a group may be only a fragment of its pathway.

Subsystems (reactions, genes):
- Glycerophospholipid metabolism: 119, 11
- Exchange and demand reactions: 110, 0
- Cell Envelope Biosynthesis: 96, 24
- Transport, Inner Membrane: 94, 22
- Cofactor and Prosthetic Group Biosynthesis: 81, 56
- Transport, Outer Membrane Porin: 60, 1
- Nucleotide Salvage Pathway: 49, 24
- Transport: 39, 29
- Membrane Lipid Metabolism: 28, 14
- Purine and Pyrimidine Biosynthesis: 24, 22
- Transport, extracellular: 23, 11
- Alternate Carbon Metabolism: 21, 14
- Inorganic Ion Transport and Metabolism: 20, 14
- Arginine and proline metabolism: 17, 14
- Lipopolysaccharide Biosynthesis / Recycling: 15, 6
- Threonine and Lysine Metabolism: 13, 12
- Tyrosine, Tryptophan, and Phenylalanine Metabolism: 12, 12
- Glycolysis / Gluconeogenesis: 12, 10
- Lysine metabolism: 11, 2
- Valine, leucine, and isoleucine metabolism: 11, 4
- Folate Metabolism: 10, 5
- Pentose phosphate pathway: 10, 9
- Citric Acid Cycle: 9, 8
- Membrane Metabolism: 9, 0
- Transport, Outer Membrane: 8, 5
- Murein Recycling: 8, 9
- Cysteine Metabolism: 8, 8
- Reactions with no subsystem: 7, 5
- Vitamins and Cofactor Biosynthesis: 6, 3
- Murein Biosynthesis: 6, 6
- Aromatic Compounds Degradation, B Ketoadipate pathway: 5, 0
- Alanine and Aspartate Metabolism: 5, 3
- Oxidative Phosphorylation: 5, 8
- Glycine and Serine Metabolism: 5, 5
- PHAs Metabolism: 4, 1
- Aromatic Compound degradation: 4, 0
- Fatty Acid Metabolism: 4, 0
- Glutamate metabolism: 4, 4
- Nitrogen metabolism: 4, 2
- Amino acids and related molecules: 3, 1
- Nucleotides: 3, 1
- Methionine Metabolism: 3, 2
- Amino Acid Metabolism: 3, 3
- Central Metabolism: 3, 3
- Glyoxylate Metabolism: 3, 1
- Histidine metabolism: 3, 2
- Glycine, serine, alanine, and threonine metabolism: 3, 2
- Anaplerotic Reactions: 3, 5
- NAD Metabolism: 3, 1
- Pyruvate metabolism: 2, 1
- Nucleotide Metabolism: 2, 2
- TCA cycle: 2, 2
- Riboflavin metabolism: 2, 2
- Glyoxylate and dicarboxylate metabolism: 2, 1
- Methylglyoxal Metabolism: 2, 2
- Biomass and maintenance functions: 2, 2
- Pentose and glucuronate interconversions: 2, 0
- Coenzymes and prosthetic groups: 1, 1
- Purine metabolism (De novo): 1, 2
- Pyrimidine metabolism: 1, 1
- Purine metabolism: 1, 0
- Fatty acid synthesis: 1, 0
- Fructose and mannose metabolism: 1, 0
- Phosphate and sulfur: 1, 0
- Membrane bioenergetics: 1, 1
- Glycine, serine and threonine metabolism: 1, 1
- One carbon pool by folate: 1, 0
- DGLU transport: 1, 0
- Calvin cycle/Pentose phosphate pathway: 1, 0
- Glutathione metabolism: 1, 0
- Butanoate metabolism: 1, 1
- Tyrosine metabolism: 1, 1
- Energy Metabolism: 1, 0
- Citrate cycle (TCA cycle): 1, 1
- Channel-type facilitator: 1, 4
- Carbohydrates and related molecules: 1, 0
- Polyprenyl Metabolism: 1, 1
- Terpenoid backbone biosynthesis: 1, 1
- Inositol phosphate metabolism: 1, 0
- Folate biosynthesis: 1, 0
- Propanoate metabolism: 1, 0
- Respiration: 1, 1
- CoA Biosynthesis: 1, 1
- Nucleotides and nucleic acids: 1, 3
- Sulfur metabolism: 1, 0
- Cofactor and Prosthetic Group Metabolism: 1, 2
- ATP-driven transport: 1, 5
- Thiamine metabolism: 1, 0
- Aromatic Compounds Degradation, Toluene Pathway: 1, 0

Biomass reaction Biomass reaction: 0.000215957 10-Formyltetrahydrofolate + 0.497466 L-Alanine + 0.000215957 S-Adenosyl-L-methionine + 0.286451 L-Arginine + 0.233442 L-Asparagine + 0.233442 L-Aspartate + 52.4155 ATP + 0.00504062 Calcium + 0.00504062 Chloride + 0.000557809 Coenzyme A + 9.68419e-05 Co2+ + 0.129292 CTP + 0.000686609 Cu2+ + 0.0886878 L-Cysteine + 0.0253397 DATP + 0.0261638 DCTP + 0.0261638 DGTP + 0.0253397 DTTP + 0.000215957 Flavin adenine dinucleotide oxidized + 0.00650293 Fe2+ + 0.00756142 Fe3+ + 0.254849 L-Glutamine + 0.254849 L-Glutamate + 0.59329 Glycine + 0.208303 GTP + 47.0666 H2O + 0.0917461 L-Histidine + 0.281354 L-Isoleucine + 0.189029 Potassium + 0.436303 L-Leucine + 0.332324 L-Lysine + 0.148832 L-Methionine + 0.00840103 Magnesium + 0.000215957 5,10-Methylenetetrahydrofolate + 0.000669178 Mn2+ + 9.68419e-05 Menaquinol 8 + 0.00177318 Nicotinamide adenine dinucleotide + 0.000432883 Nicotinamide adenine dinucleotide phosphate + 0.179414 L-Phenylalanine + 0.214074 L-Proline + 0.000215957 Pyridoxal 5'-phosphate + 0.000215957 Riboflavin + 0.208977 L-Serine + 0.004201 Sulfate + 0.000215957 5,6,7,8-Tetrahydrofolate + 0.000215957 Thiamine diphosphate + 0.245675 L-Threonine + 0.0550478 L-Tryptophan + 0.133541 L-Tyrosine + 0.0968419 Undecaprenyl-diphospho-N-acetylmuramoyl-(N-acetylglucosamine)-L-ala-D-glu-meso-2,6-diaminopimeloyl-D-ala-D-ala + 0.139553 UTP + 0.409798 L-Valine + 0.000330231 Zinc => 52.2462 ADP + 52.2462 H+ + 52.242 Phosphate + 0.749462 Diphosphate